# amino acid metabolism > synthesis > aspartate family > methionine > cystathionine beta-lyase

Organism: Physcomitrium patens
Source: MapMan bin assignment (MapMan 3, cosmoss V1.6)

Genes assigned to this bin (1):
- Pp1s72_111V6.1

Identifier: 13.1.3.4.2
Parent bin: amino acid metabolism > synthesis > aspartate family > methionine
